A KEGG organism pathway
Organism: Uncultured Sphingopyxis sp. UC10 (Prokaryotes > Bacteria > Alphaproteobacteria > Sphingopyxis)
Genes are placed on KEGG's reference pathway by orthology. The organism may not use every step.

Genes:
- rpsA (SPPYR_1342): 30S ribosomal subunit protein S1 [K02945]
- rpsB (SPPYR_0827): 30S ribosomal subunit protein S2 [K02967]
- rpsC (SPPYR_3668): 30S ribosomal subunit protein S3 [K02982]
- rpsD (SPPYR_2246): 30S ribosomal protein S4 [K02986]
- rpsE (SPPYR_3679): 30S ribosomal protein S5 [K02988]
- rpsF (SPPYR_0891): 30S ribosomal protein S6 [K02990]
- rpsG (SPPYR_3657): 30S ribosomal protein S7 [K02992]
- rpsH (SPPYR_3676): 30S ribosomal subunit protein S8 [K02994]
- rpsI (SPPYR_2776): 30S ribosomal protein S9 [K02996]
- rpsJ (SPPYR_3661): 30S ribosomal protein S10 [K02946]
- rpsK (SPPYR_0295): 30S ribosomal protein S11 [K02948]
- rpsL (SPPYR_3656): 30S ribosomal protein S12 [K02950]
- rpsM (SPPYR_0296): 30S ribosomal protein S13 [K02952]
- rpsN (SPPYR_3675): 30S ribosomal subunit protein S14 [K02954]
- rpsO (SPPYR_0244): 30S ribosomal subunit protein S15 [K02956]
- rpsP (SPPYR_0133): 30S ribosomal protein S16 [K02959]
- rpsQ (SPPYR_3671): 30S ribosomal subunit protein S17 [K02961]
- rpsR (SPPYR_0890): 30S ribosomal subunit protein S18 [K02963]
- rpsS (SPPYR_3666): 30S ribosomal protein S19 [K02965]
- rpsT (SPPYR_3918): 30S ribosomal protein S20 [K02968]
- rplA (SPPYR_2358): 50S ribosomal subunit protein L1 [K02863]
- rplB (SPPYR_3665): 50S ribosomal subunit protein L2 [K02886]
- rplC (SPPYR_3662): 50S ribosomal subunit protein L3 [K02906]
- rplD (SPPYR_3663): 50S ribosomal protein L4 [K02926]
- rplE (SPPYR_3674): 50S ribosomal protein L5 [K02931]
- rplF (SPPYR_3677): 50S ribosomal subunit protein L6 [K02933]
- rplL (SPPYR_2347): 50S ribosomal protein L7/L12 [K02935]
- rplI (SPPYR_0889): 50S ribosomal protein L9 [K02939]
- rplJ (SPPYR_2348): 50S ribosomal protein L10 [K02864]
- rplK (SPPYR_2359): 50S ribosomal protein L11 [K02867]
- rplM (SPPYR_2777): 50S ribosomal subunit protein L13 [K02871]
- rplN (SPPYR_3672): 50S ribosomal protein L14 [K02874]
- rplO (SPPYR_3682): 50S ribosomal subunit protein L15 [K02876]
- rplP (SPPYR_3669): 50S ribosomal subunit protein L16 [K02878]
- rplQ (SPPYR_0293): 50S ribosomal subunit protein L17 [K02879]
- rplR (SPPYR_3678): 50S ribosomal subunit protein L18 [K02881]
- rplS (SPPYR_0153): 50S ribosomal subunit protein L19 [K02884]
- rplT (SPPYR_3823): 50S ribosomal subunit protein L20 [K02887]
- rplU (SPPYR_0100): 50S ribosomal protein L21 [K02888]
- rplV (SPPYR_3667): 50S ribosomal subunit protein L22 [K02890]
- rplW (SPPYR_3664): 50S ribosomal subunit protein L23 [K02892]
- rplX (SPPYR_3673): 50S ribosomal subunit protein L24 [K02895]
- rplY (SPPYR_1556): 50S ribosomal protein L25 [K02897]
- rpmA (SPPYR_0099): 50S ribosomal protein L27 [K02899]
- rpmB (SPPYR_3886): 50S ribosomal protein L28 [K02902]
- rpmC (SPPYR_3670): 50S ribosomal subunit protein L29 [K02904]
- rpmD (SPPYR_3680): 50S ribosomal subunit protein L30 [K02907]
- rpmE (SPPYR_0838): 50S ribosomal protein L31 [K02909]
- rpmF (SPPYR_2323): 50S ribosomal subunit protein L32 [K02911]
- rpmG (SPPYR_3832): 50S ribosomal subunit protein L33 [K02913]
- rpmI (SPPYR_3824): 50S ribosomal subunit protein L35 [K02916]
- SPPYR_16S_RRNA_1: ribosomal RNA 16S ribosomal RNA [K01977]
- SPPYR_23S_RRNA_1: ribosomal RNA 23S ribosomal RNA [K01980]
- SPPYR_5S_RRNA_1: ribosomal RNA 5S ribosomal RNA [K01985]

Name of this pathway: Ribosome - Uncultured Sphingopyxis sp. UC10
KEGG pathway sphu03010
Class: Genetic Information Processing > Translation
